MapMan bin: Protein biosynthesis > translation initiation > mRNA loading > mRNA poly-A-tail binding factor (PABP)
Species: Calamus simplicifolius
Database: MapMan bin assignment (PLAZA 5.0)
Identifier: 17.4.2.5
Parent bin: Protein biosynthesis > translation initiation > mRNA loading

Genes assigned to this bin (10):
CALSI_Maker00002227 CALSI_Maker00016850 CALSI_Maker00025408 CALSI_Maker00034485 CALSI_Maker00046121 CALSI_Maker00010600 CALSI_Maker00004699 CALSI_Maker00047408 CALSI_Maker00045809 CALSI_Maker00004026
